Organism: Dictyostelium discoideum

Inferred computationally, by protein orthology, from the curated human pathway; names of forms and residue numbers follow that pathway's proteins.

Steps (the source gives no order):

1. PI4P is phosphorylated to PI(4,5)P2 by PIP5K1A-C at the plasma membrane
Equation: PI4P [plasma membrane] + ATP [cytosol] → PIP2 [plasma membrane] + ADP [cytosol]
Enzyme or catalyst: PIP5K1A-C [cytosol], 1-phosphatidylinositol-4-phosphate 5-kinase activity (EC 2.7.1.68)
Where:
  PI4P = 1-phosphatidyl-1D-myo-inositol 4-phosphate
  PIP2 = 1-phosphatidyl-1D-myo-inositol 4,5-bisphosphate(5-)
  PIP5K1A-C = any of Homologues of PIP5K1A, Homologues of PIP5K1B, Homologues of PIP5K1C
  Homologues of PIP5K1A = any of PIP5K1A (DDB_G0292190), PIP5K1A (DDB_G0286115), PIP5K1A (DDB_G0280377), PIP5K1A (DDB_G0272638), PIP5K1A (DDB_G0267588), PIPkinA(1-562), rpkA(1-562)
  Homologues of PIP5K1B = any of PIP5K1B (DDB_G0292190), PIP5K1B (DDB_G0286115), PIP5K1B (DDB_G0280377), PIP5K1B (DDB_G0272638), PIP5K1B (DDB_G0267588), PIPkinA(1-540), rpkA(1-540)
  Homologues of PIP5K1C = any of PIP5K1C (DDB_G0292190), PIP5K1C (DDB_G0286115), PIP5K1C (DDB_G0280377), PIP5K1C (DDB_G0272638), PIP5K1C (DDB_G0267588), PIPkinA(1-668), rpkA(1-668)
PMID: 9211928, 16979564, 15464023, 17245604, 12422219
Follows, from another pathway: PI(4,5)P2 is dephosphorylated to PI4P by SYNJ/INPP5[1] at the plasma membrane; PI(3,4)P2 is dephosphorylated to PI4P by PTEN at the plasma membrane
Leads on, in another pathway, to: PI(4,5)P2 is phosphorylated to PI(3,4,5)P3 by PIK3C[1] at the plasma membrane; PI(4,5)P2 is hydrolysed to I(1,4,5)P3 and DAG by cytosolic PLC[2] at the plasma membrane; PI(4,5)P2, PI(3,4)P2 and PI(3,4,5)P3 are dephosphorylated to PI5P, PI3P and PI(3,4)P by INPP5F at the endosome membrane; PI(4,5)P2 is hydrolysed to I(1,4,5)P3 and DAG by tethered PLC[1] at the plasma membrane; PI(4,5)P2 is dephosphorylated to PI4P by SYNJ/INPP5[1] at the plasma membrane

2. PI5P is phosphorylated to PI(4,5)P2 by PIP4K2 dimers at the plasma membrane
Equation: PI5P [plasma membrane] + ATP [cytosol] → PIP2 [plasma membrane] + ADP [cytosol]
Enzyme or catalyst: PIP4K2 dimers [cytosol], 1-phosphatidylinositol-5-phosphate 4-kinase activity (EC 2.7.1.149)
Where:
  PI5P = 1-phosphatidyl-1D-myo-inositol 5-phosphate(3-)
  PIP4K2 dimers = any of PIP4K2A:PIP4K2A, PIP4K2A:PIP4K2B, PIP4K2B:PIP4K2B, PIP4K2A:PIP4K2C, PIP4K2C:PIP4K2C, PIP4K2B:PIP4K2C
  PIP4K2A:PIP4K2A = complex of 2 Homologues of PIP4K2A
  Homologues of PIP4K2A = any of PIP4K2A (DDB_G0292190), PIP4K2A (DDB_G0286115), PIP4K2A (DDB_G0280377), PIP4K2A (DDB_G0272638), PIP4K2A (DDB_G0267588), PIPkinA(2-406), rpkA(2-406)
  PIP4K2A:PIP4K2B = complex of Homologues of PIP4K2A, PIP4K2B (DDB_G0280377)
  PIP4K2B:PIP4K2B = complex of 2 PIP4K2B (DDB_G0280377)
  PIP4K2A:PIP4K2C = complex of Homologues of PIP4K2A, Homologues of PIP4K2C
  Homologues of PIP4K2C = any of PIP4K2C (DDB_G0292190), PIP4K2C (DDB_G0286115), PIP4K2C (DDB_G0280377), PIP4K2C (DDB_G0272638), PIP4K2C (DDB_G0267588), PIPkinA(2-421), rpkA(2-421)
  PIP4K2C:PIP4K2C = complex of 2 Homologues of PIP4K2C
  PIP4K2B:PIP4K2C = complex of PIP4K2B (DDB_G0280377), Homologues of PIP4K2C
PMID: 9367159, 19896968, 23758345, 18753295, 25495341
Follows, from another pathway: PI is phosphorylated to PI5P by PIP5K1A/B at the plasma membrane; PI(3,5)P2 is dephosphorylated to PI5P by SYNJ/MTMs at the plasma membrane
Leads on, in another pathway, to: PI(4,5)P2 is phosphorylated to PI(3,4,5)P3 by PIK3C[1] at the plasma membrane; PI(4,5)P2 is hydrolysed to I(1,4,5)P3 and DAG by cytosolic PLC[2] at the plasma membrane; PI(4,5)P2, PI(3,4)P2 and PI(3,4,5)P3 are dephosphorylated to PI5P, PI3P and PI(3,4)P by INPP5F at the endosome membrane; PI(4,5)P2 is hydrolysed to I(1,4,5)P3 and DAG by tethered PLC[1] at the plasma membrane; PI(4,5)P2 is dephosphorylated to PI4P by SYNJ/INPP5[1] at the plasma membrane

3. AKT1 dephosphorylation by PP2A-B56-beta,gamma
Equation: Homologues of p-T308,S473-AKT1 + 2 H2O → 2 Pi + Homologues of AKT1
Location: cytosol
Enzyme or catalyst: PP2A-B56-beta,gamma, protein serine/threonine phosphatase activity (EC 3.1.3.16)
Inhibitors (-): PI5P [plasma membrane]
Where:
  Homologues of p-T308,S473-AKT1 = any of p-T308,S473-AKT1 (pkbA), p-T308,S473-AKT1 (DDB_G0288795)
  p-T308,S473-AKT1 (pkbA): with O-phospho-L-threonine at 308, O-phospho-L-serine at 473
  p-T308,S473-AKT1 (DDB_G0288795): with O-phospho-L-threonine at 308, O-phospho-L-serine at 473
  Homologues of AKT1 = any of AKT1 (pkbA), AKT1 (DDB_G0288795)
  PP2A-B56-beta,gamma = complex of psrA(1-497), PP2A-catalytic subunit C, PP2A-subunit A
  PP2A-catalytic subunit C = any of PPP2CA (pho2a)
  PP2A-subunit A = any of pppA
PMID: 17200115, 19576174, 1325671

Members (12): DDB_G0267588, DDB_G0272638, DDB_G0280377, DDB_G0286115, DDB_G0288795, DDB_G0292190, PIPkinA, pho2a, pkbA, pppA, psrA, rpkA

Name of the pathway: PI5P, PP2A and IER3 Regulate PI3K/AKT Signaling
Reactome R-DDI-6811558; GO: regulation of phosphatidylinositol 3-kinase/protein kinase B signal transduction (GO:0051896)

Parent pathway: Negative regulation of the PI3K/AKT network

PMID: 9367159, 9211928, 16979564, 19896968, 17200115, 23758345, 16456541, 19576174, 17245604, 21827948, 12422219, 15464023, 18753295, 25495341, 19805105